# cAMP signaling pathway - Canis lupus familiaris (dog)
KEGG pathway cfa04024
Organism: Canis lupus familiaris (dog) (Eukaryotes > Animals > Mammals > Carnivora)
Derived from the reference map by orthology, which does not show that the pathway is active here.
Class: Environmental Information Processing > Signal transduction

cAMP is one of the most common and universal second messengers, and its formation is promoted by adenylyl cyclase (AC) activation after ligation of G protein-coupled receptors (GPCRs) by ligands including hormones, neurotransmitters, and other signaling molecules. cAMP regulates pivotal physiologic processes including metabolism, secretion, calcium homeostasis, muscle contraction, cell fate, and gene transcription. cAMP acts directly on three main targets: protein kinase A (PKA), the exchange protein activated by cAMP (Epac), and cyclic nucleotide-gated ion channels (CNGCs). PKA modulates, via phosphorylation, a number of cellular substrates, including transcription factors, ion channels, transporters, exchangers, intracellular Ca2+ -handling proteins, and the contractile machinery. Epac proteins function as guanine nucleotide exchange factors (GEFs) for both Rap1 and Rap2. Various effector proteins, including adaptor proteins implicated in modulation of the actin cytoskeleton, regulators of G proteins of the Rho family, and phospholipases, relay signaling downstream from Rap.

Interactions and regulation (reference wiring, genes placed by orthology)
Prostaglandin I2 activates ADRB1 group (ADRB1, ADRB2, DRD1, DRD5, ADORA2A, HTR4, HTR6, PTGER2, ADCYAP1R1, VIPR2, CRHR1, CRHR2, LHCGR, TSHR, MC2R, GLP1R, GPR119, FSHR, GIPR, NPR1).
ADRB1 group activates GNAS.
GNAS activates ADCY1 group (ADCY1, ADCY2, ADCY3, ADCY4, ADCY5, ADCY6, ADCY7, ADCY8, ADCY9).
ADCY1 group activates 3',5'-Cyclic AMP.
3',5'-Cyclic AMP activates HCN2/HCN4, CNGA1 group (CNGA1, CNGA2, CNGA3, CNGA4, CNGB1, CNGB3), RAPGEF3/RAPGEF4, PRKACA/PRKACB and POPDC1/POPDC2/POPDC3.
RAPGEF3/RAPGEF4 activates RRAS/RRAS2, MAPK9/MAPK8/MAPK10 and RAP1A/RAP1B.
RRAS/RRAS2 activates PLD2/PLD1 and PLCE1.
PLCE1 activates Diacylglycerol and D-myo-Inositol 1,4,5-trisphosphate.
PLD2/PLD1 activates Phosphatidate.
RAP1A/RAP1B activates PLCE1, TIAM1, VAV3/VAV1/VAV2, ARAP3, AFDN, PIK3CB group (PIK3CB, PIK3CG, PIK3CA, PIK3CD, PIK3R1, PIK3R2, PIK3R5, 100856339 [PIK3R1_2_3]), BRAF and RAF1.
VAV3/VAV1/VAV2 activates RAC1/RAC2/RAC3.
RAC1/RAC2/RAC3 activates PAK1.
TIAM1 activates RAC1/RAC2/RAC3.
ARAP3 inhibits RHOA.
BRAF activates MAP2K1/MAP2K2 by phosphorylation.
MAP2K1/MAP2K2 activates MAPK3/MAPK1 by phosphorylation.
MAPK3/MAPK1 activates CREB1 group (CREB1, CREB3L1, CREB3L3, CREB3L2, CREB3, CREB3L4, CREB5) by phosphorylation.
CREB1 group induces expression of BDNF, FOS and JUN.
RAF1 activates MAP2K1/MAP2K2 by phosphorylation.
PIK3CB group indirectly activates AKT3/AKT2/AKT1.
PRKACA/PRKACB activates SOX9 and ORAI1.
PRKACA/PRKACB inhibits BAD, RHOA, NFATC1, GLI3 and RAF1 by phosphorylation.
PRKACA/PRKACB activates PPP1R1B, the complex of EP300/CREBBP + CREB1 group, the complex of NFKB1/RELA + NFKBIA, PPARA, PLN, RYR2, GRIN1 group (GRIN1, GRIN2A, GRIN2B, GRIN2C, GRIN2D, GRIN3A, GRIN3B), GRIA1 group (GRIA1, GRIA2, GRIA3, GRIA4), CFTR, FXYD1, SLC9A1, ATP2B1 group (ATP2B1, ATP2B4, ATP2B2, ATP2B3), CACNA1C group (CACNA1C, CACNA1D, CACNA1F, CACNA1S), PDE3A group (PDE3A, PDE3B, PDE4A, PDE4B, PDE4D, PDE4C, PDE10A), LIPE and TNNI3 by phosphorylation.
PPP1R1B inhibits PPP1CC/PPP1CB/PPP1CA.
PPP1CC/PPP1CB/PPP1CA inhibits CREB1 group.
GLI3 induces expression of GLI1, PTCH1 and HHIP.
NFATC1 induces expression of F2R.
PPARA induces expression of ACOX1/ACOX3.
SOX9 induces expression of AMH.
RHOA activates ROCK1/ROCK2.
ROCK1/ROCK2 inhibits PPP1R12A by phosphorylation.
PPP1R12A inhibits MYL9 by dephosphorylation.
FXYD1 binds ATP1A1 group (ATP1A1, ATP1A2, ATP1A3, ATP1B1, ATP1B3, ATP1B4, ATP1B2, FXYD2).
POPDC1/POPDC2/POPDC3 binds KCNK2.
Oleoylethanolamide activates ADRB1 group.
L-Adrenaline activates ADRB1 group and ADRB2 group (ADRB2, HTR1F, HTR1B, HTR1D, HTR1E, HTR1A, CHRM1, CHRM2, DRD2, GABBR2, GABBR1, ADORA1, EDNRA, NPY1R, SSTR1, SSTR2, SSTR5, HCAR1, HCAR2, FFAR2, SUCNR1, PTGER3, OXTR, GHSR).
ADRB2 group activates GNAI2/GNAI1/GNAI3.
GNAI2/GNAI1/GNAI3 inhibits ADCY1 group.
VIP activates ADRB1 group.
GCG activates ADRB1 group.
GPHB5 activates ADRB1 group.
L-Noradrenaline activates ADRB1 group and ADRB2 group.
CGA/TSHB activates ADRB1 group.
GIP activates ADRB1 group.
NPPA activates ADRB1 group.
CRH activates ADRB1 group.
CGA/FSHB activates ADRB1 group.
ADCYAP1 activates ADRB1 group.
POMC activates ADRB1 group.
CGA activates ADRB1 group.
Serotonin activates ADRB1 group and ADRB2 group.
HCO3- activates ADCY10.
ADCY10 activates 3',5'-Cyclic AMP.
Calcium cation activates ADCY10.
Dopamine activates ADRB1 group and ADRB2 group.
3-Hydroxyoctanoate activates ADRB2 group.
4-Aminobutanoate activates ADRB2 group.
EDN1/EDN2/EDN3 activates ADRB2 group.
(S)-Lactate activates ADRB2 group.
SST activates ADRB2 group.
Adenosine activates ADRB1 group and ADRB2 group.
Acetylcholine activates ADRB2 group.
(R)-3-Hydroxybutanoate activates ADRB2 group.
Succinate activates ADRB2 group.
Prostaglandin E2 activates ADRB1 group and ADRB2 group.
NPY activates ADRB2 group.
GHRL activates ADRB2 group.
OXT activates ADRB2 group.
Calcium cation activates CALM2 group (CALM2, CALM3, CALML4, CALM1, CALML5, CALML6, 102153034 [CALM]).
CALM2 group activates ADCY1 group.
CAMK2B group (CAMK2B, CAMK2G, CAMK2D, CAMK2A, CAMK4) inhibits ADCY1 group.
CAMK2B group inhibits PDE3A group by phosphorylation.
NFKB1/RELA induces expression of AMH.

Genes
ACOX1 (483322): peroxisomal acyl-coenzyme A oxidase 1 isoform X2 [K00232; EC 1.3.3.6]
ACOX3 (488790): peroxisomal acyl-coenzyme A oxidase 3 [K00232; EC 1.3.3.6]
PIK3CB (477085): phosphatidylinositol 4,5-bisphosphate 3-kinase catalytic subunit beta isoform [K00922; EC 2.7.1.153]
PIK3CG (483266): phosphatidylinositol 4,5-bisphosphate 3-kinase catalytic subunit gamma isoform isoform X2 [K00922; EC 2.7.1.153]
PIK3CA (488084): phosphatidylinositol 4,5-bisphosphate 3-kinase catalytic subunit alpha isoform [K00922; EC 2.7.1.153]
PIK3CD (489644): phosphatidylinositol 4,5-bisphosphate 3-kinase catalytic subunit delta isoform isoform X3 [K00922; EC 2.7.1.153]
PLD2 (479473): phospholipase D2 isoform X1 [K01115; EC 3.1.4.4]
PLD1 (488167): phospholipase D1 isoform X1 [K01115; EC 3.1.4.4]
FXYD2 (608594): sodium/potassium-transporting ATPase subunit gamma [K01538]
ATP1A1 (403992): sodium/potassium-transporting ATPase subunit alpha-1 [K01539; EC 7.2.2.13]
ATP1A2 (488636): sodium/potassium-transporting ATPase subunit alpha-2 isoform X3 [K01539; EC 7.2.2.13]
ATP1A3 (612463): sodium/potassium-transporting ATPase subunit alpha-3 isoform X1 [K01539; EC 7.2.2.13]
ATP1B1 (403966): sodium/potassium-transporting ATPase subunit beta-1 [K01540]
ATP1B3 (477098): sodium/potassium-transporting ATPase subunit beta-3 [K01540]
ATP1B4 (481036): protein ATP1B4 isoform X2 [K01540]
ATP1B2 (489479): sodium/potassium-transporting ATPase subunit beta-2 isoform X2 [K01540]
BAD (483763): bcl2-associated agonist of cell death [K02158]
102153034: calmodulin-like protein 3 [K02183]
CALM2 (474584): calmodulin-2 [K02183]
CALM3 (476428): calmodulin-3 isoform X2 [K02183]
CALML4 (478351): calmodulin-like protein 4 isoform X2 [K02183]
CALM1 (480416): calmodulin-1 [K02183]
CALML5 (487146): calmodulin-like protein 5 [K02183]
CALML6 (607269): calmodulin-like protein 6 isoform X1 [K02183]
NFKB1 (442859): nuclear factor NF-kappa-B p105 subunit [K02580]
100856339: phosphatidylinositol 3-kinase regulatory subunit gamma isoform X1 [K02649]
PIK3R1 (487235): phosphatidylinositol 3-kinase regulatory subunit alpha isoform X1 [K02649]
PIK3R2 (609956): phosphatidylinositol 3-kinase regulatory subunit beta [K02649]
PIK3R5 (612805): phosphoinositide 3-kinase regulatory subunit 5 isoform X1 [K02649]
F2R (488942): proteinase-activated receptor 1 isoform X2 [K03914]
CHRM1 (483776): muscarinic acetylcholine receptor M1 isoform X1 [K04129]
CHRM2 (403858): muscarinic acetylcholine receptor M2 isoform X1 [K04130]
ADRB1 (493972): beta-1 adrenergic receptor [K04141]
ADRB2 (403910): beta-2 adrenergic receptor [K04142]
DRD1 (489110): D(1A) dopamine receptor [K04144]
DRD2 (403701): D(2) dopamine receptor [K04145]
HTR1F (100683938): 5-hydroxytryptamine receptor 1F [K04153]
HTR1B (403741): 5-hydroxytryptamine receptor 1B [K04153]
HTR1D (403963): 5-hydroxytryptamine receptor 1D [K04153]
HTR1E (481907): 5-hydroxytryptamine receptor 1E [K04153]
HTR1A (487230): 5-hydroxytryptamine receptor 1A [K04153]
HTR4 (489198): 5-hydroxytryptamine receptor 4 isoform X1 [K04160]
HTR6 (487402): 5-hydroxytryptamine receptor 6 [K04162]
EDNRA (450187): endothelin-1 receptor precursor [K04197]
MC2R (100855756): adrenocorticotropic hormone receptor [K04200]
NPY1R (399518): neuropeptide Y receptor type 1 [K04204]
SSTR1 (403455): somatostatin receptor type 1 [K04217]
SSTR2 (403472): somatostatin receptor type 2 [K04218]
SSTR5 (403454): somatostatin receptor type 5 [K04221]
OXTR (484670): oxytocin receptor [K04229]
FSHR (481367): follicle-stimulating hormone receptor isoform X1 [K04247]
LHCGR (481365): lutropin-choriogonadotropic hormone receptor [K04248]
TSHR (403968): thyrotropin receptor precursor [K04249]
PTGER2 (403797): prostaglandin E2 receptor EP2 subtype [K04259]
PTGER3 (403430): prostaglandin E2 receptor EP3 subtype isoform X1 [K04260]
ADORA1 (403961): adenosine receptor A1 [K04265]
ADORA2A (403960): adenosine receptor A2a [K04266]
GHSR (100101479): growth hormone secretagogue receptor type 1 [K04284]
FFAR2 (484580): free fatty acid receptor 2 [K04328]
PRKACA (403556): cAMP-dependent protein kinase catalytic subunit alpha [K04345; EC 2.7.11.11]
PRKACB (479975): cAMP-dependent protein kinase catalytic subunit beta isoform X2 [K04345; EC 2.7.11.11]
RAPGEF4 (488402): rap guanine nucleotide exchange factor 4 isoform X8 [K04351]
RAP1A (483225): ras-related protein Rap-1A isoform X1 [K04353]
BDNF (403461): brain-derived neurotrophic factor precursor [K04355]
BRAF (475526): serine/threonine-protein kinase B-raf isoform X1 [K04365; EC 2.7.11.1]
RAF1 (484648): RAF proto-oncogene serine/threonine-protein kinase isoform X1 [K04366; EC 2.7.11.1]
MAP2K1 (478347): dual specificity mitogen-activated protein kinase kinase 1 [K04368; EC 2.7.12.2]
MAP2K2 (611939): dual specificity mitogen-activated protein kinase kinase 2 [K04369; EC 2.7.12.2]
MAPK3 (100855877): mitogen-activated protein kinase 3 [K04371; EC 2.7.11.24]
MAPK1 (477575): mitogen-activated protein kinase 1 [K04371; EC 2.7.11.24]
MAPK3 (479790): mitogen-activated protein kinase 3 [K04371; EC 2.7.11.24]
FOS (490792): proto-oncogene c-Fos [K04379]
RAC1 (403955): ras-related C3 botulinum toxin substrate 1 precursor [K04392]
PAK1 (607885): serine/threonine-protein kinase PAK 1 [K04409; EC 2.7.11.1]
MAPK9 (474652): mitogen-activated protein kinase 9 isoform X4 [K04440; EC 2.7.11.24]
MAPK8 (477746): mitogen-activated protein kinase 8 isoform X1 [K04440; EC 2.7.11.24]
MAPK10 (478464): mitogen-activated protein kinase 10 isoform X1 [K04440; EC 2.7.11.24]
NFATC1 (483925): nuclear factor of activated T-cells, cytoplasmic 1 isoform X3 [K04446]
JUN (609429): transcription factor AP-1 [K04448]
AKT3 (442964): RAC-gamma serine/threonine-protein kinase isoform X8 [K04456; EC 2.7.11.1]
AKT2 (449021): RAC-beta serine/threonine-protein kinase [K04456; EC 2.7.11.1]
AKT1 (490878): RAC-alpha serine/threonine-protein kinase [K04456; EC 2.7.11.1]
EP300 (100684945): histone acetyltransferase p300 isoform X1 [K04498; EC 2.3.1.48]
CREBBP (479866): CREB-binding protein isoform X8 [K04498; EC 2.3.1.48]
RHOA (403954): transforming protein RhoA [K04513]
ROCK1 (480181): rho-associated protein kinase 1 isoform X1 [K04514; EC 2.7.11.39]
ROCK2 (482970): rho-associated protein kinase 2 isoform X1 [K04514, K17388; EC 2.7.11.39, 2.7.11.39]
CAMK2B (482687): calcium/calmodulin-dependent protein kinase type II subunit beta isoform X1 [K04515; EC 2.7.11.17]
CAMK2G (489050): calcium/calmodulin-dependent protein kinase type II subunit gamma isoform X1 [K04515; EC 2.7.11.17]
CAMK2D (610764): calcium/calmodulin-dependent protein kinase type II subunit delta isoform X2 [K04515; EC 2.7.11.17]
CAMK2A (612941): calcium/calmodulin-dependent protein kinase type II subunit alpha isoform X1 [K04515; EC 2.7.11.17]
CRHR1 (610380): corticotropin-releasing factor receptor 1 isoform X2 [K04578]
CRHR2 (482384): corticotropin-releasing factor receptor 2 isoform X3 [K04579]
GIPR (484439): gastric inhibitory polypeptide receptor isoform X2 [K04580]
GLP1R (481778): glucagon-like peptide 1 receptor isoform X1 [K04581]
ADCYAP1R1 (482386): pituitary adenylate cyclase-activating polypeptide type I receptor isoform X1 [K04587]
VIPR2 (611663): vasoactive intestinal polypeptide receptor 2 isoform X2 [K04590]
GABBR2 (481627): gamma-aminobutyric acid type B receptor subunit 2 isoform X1 [K04615]
GABBR1 (488340): LOW QUALITY PROTEIN: gamma-aminobutyric acid type B receptor subunit 1 isoform X4 [K04615]
GNAI2 (442957): guanine nucleotide-binding protein G(i) subunit alpha-2 [K04630]
GNAI1 (478227): guanine nucleotide-binding protein G(i) subunit alpha-1 [K04630]
GNAI3 (611810): guanine nucleotide-binding protein G(i) subunit alpha isoform X2 [K04630]
GNAS (403943): guanine nucleotide-binding protein G(s) subunit alpha [K04632]
AMH (485072): muellerian-inhibiting factor precursor [K04665]
NFKBIA (480291): NF-kappa-B inhibitor alpha [K04734]
RELA (483729): transcription factor p65 isoform X2 [K04735]
CACNA1C (403516): voltage-dependent L-type calcium channel subunit alpha-1C isoform X17 [K04850]
CACNA1D (484724): voltage-dependent L-type calcium channel subunit alpha-1D isoform X15 [K04851]
CACNA1F (480915): voltage-dependent L-type calcium channel subunit alpha-1F isoform X1 [K04853]
CACNA1S (490244): voltage-dependent L-type calcium channel subunit alpha-1S isoform X2 [K04857]
KCNK2 (490295): potassium channel subfamily K member 2 isoform X29 [K04913]
CNGA1 (403891): cGMP-gated cation channel alpha-1 [K04948]
CNGA2 (612414): cyclic nucleotide-gated olfactory channel [K04949]
CNGA3 (481341): cyclic nucleotide-gated cation channel alpha-3 [K04950]
CNGA4 (476830): cyclic nucleotide-gated cation channel alpha-4 isoform X1 [K04951]
CNGB1 (102156683): cyclic nucleotide-gated cation channel beta-1 [K04952]
CNGB3 (403554): cyclic nucleotide-gated cation channel beta-3 [K04953]
HCN2 (448791): potassium\/sodium hyperpolarization-activated cyclic nucleotide-gated channel 2 isoform X1 [K04955]
HCN4 (448794): LOW QUALITY PROTEIN: potassium\/sodium hyperpolarization-activated cyclic nucleotide-gated channel 4 isoform X1 [K04957]
RYR2 (403615): ryanodine receptor 2 isoform X1 [K04962]
CFTR (492302): cystic fibrosis transmembrane conductance regulator [K05031; EC 5.6.1.6]
GRIA1 (489168): glutamate receptor 1 isoform X4 [K05197]
GRIA2 (482667): glutamate receptor 2 isoform X1 [K05198]
GRIA3 (492110): glutamate receptor 3 isoform X1 [K05199]
GRIA4 (489427): glutamate receptor 4 isoform X8 [K05200]
GRIN1 (494007): glutamate receptor ionotropic, NMDA 1 precursor [K05208]
GRIN2A (490012): glutamate receptor ionotropic, NMDA 2A [K05209]
GRIN2B (494009): glutamate receptor ionotropic, NMDA 2B precursor [K05210]
GRIN2C (483302): glutamate receptor ionotropic, NMDA 2C isoform X1 [K05211]
GRIN2D (484405): glutamate receptor ionotropic, NMDA 2D [K05212]
GRIN3A (474789): glutamate receptor ionotropic, NMDA 3A isoform X5 [K05213]
GRIN3B (485092): LOW QUALITY PROTEIN: glutamate receptor ionotropic, NMDA 3B isoform X1 [K05214]
EDN3 (403406): endothelin-3 precursor [K05227]
POMC (403659): pro-opiomelanocortin [K05228]
NPY (475257): pro-neuropeptide Y [K05232]
SST (403993): somatostatin precursor [K05237]
OXT (100856247): oxytocin-neurophysin 1 [K05243]
FSHB (485428): follitropin subunit beta [K05250]
TSHB (403973): thyrotropin subunit beta precursor [K05251]
GHRL (403587): appetite-regulating hormone preproprotein [K05254]
CRH (486977): corticoliberin precursor [K05256]
GIP (100856162): gastric inhibitory polypeptide [K05258]
GCG (403571): pro-glucagon precursor [K05259]
ADCYAP1 (607433): pituitary adenylate cyclase-activating polypeptide [K05262]
VIP (484038): vasoactive intestinal peptide isoform X2 [K05264]
ABCC4 (485523): multidrug resistance-associated protein 4 [K05673]
AFDN (431695): afadin isoform X1 [K05702]
VAV3 (479921): guanine nucleotide exchange factor VAV3 isoform X1 [K05730]
VAV1 (485016): proto-oncogene vav isoform X2 [K05730]
VAV2 (608060): guanine nucleotide exchange factor VAV2 isoform X1 [K05730]
TIAM1 (487731): T-lymphoma invasion and metastasis-inducing protein 1 isoform X1 [K05731]
SLC9A1 (478171): sodium/hydrogen exchanger 1 [K05742]
DRD5 (488824): D(1B) dopamine receptor [K05840]
ATP2B1 (403480): plasma membrane calcium-transporting ATPase 1 [K05850; EC 7.2.2.10]
ATP2B4 (403731): plasma membrane calcium-transporting ATPase 4 isoform X1 [K05850; EC 7.2.2.10]
ATP2B2 (476535): plasma membrane calcium-transporting ATPase 2 isoform X1 [K05850; EC 7.2.2.10]
ATP2B3 (492238): plasma membrane calcium-transporting ATPase 3 isoform X1 [K05850; EC 7.2.2.10]
PLN (414755): cardiac phospholamban [K05852]
ATP2A2 (403878): sarcoplasmic/endoplasmic reticulum calcium ATPase 2 [K05853; EC 7.2.2.10]
ATP2A1 (479797): sarcoplasmic/endoplasmic reticulum calcium ATPase 1 isoform X1 [K05853; EC 7.2.2.10]
ATP2A3 (491437): sarcoplasmic/endoplasmic reticulum calcium ATPase 3 isoform X1 [K05853; EC 7.2.2.10]
PLCE1 (486808): 1-phosphatidylinositol 4,5-bisphosphate phosphodiesterase epsilon-1 [K05860; EC 3.1.4.11]
CAMK4 (100684140): calcium/calmodulin-dependent protein kinase type IV isoform X1 [K05869; EC 2.7.11.17]
CREB1 (607922): cyclic AMP-responsive element-binding protein 1 isoform X1 [K05870]
PTCH1 (484137): protein patched homolog 1 isoform X1 [K06225]
GLI3 (483244): transcriptional activator GLI3 [K06230]
HHIP (100855424): hedgehog interacting protein [K06231]
PPP1CC (403557): serine/threonine-protein phosphatase PP1-gamma catalytic subunit [K06269; EC 3.1.3.16]
PPP1CB (403558): serine/threonine-protein phosphatase PP1-beta catalytic subunit [K06269; EC 3.1.3.16]
PPP1CA (403609): serine/threonine-protein phosphatase PP1-alpha catalytic subunit [K06269; EC 3.1.3.16]
PPP1R12A (475411): protein phosphatase 1 regulatory subunit 12A isoform X2 [K06270]
LIPE (403607): hormone-sensitive lipase isoform X1 [K07188; EC 3.1.1.79]
PPARA (403654): peroxisome proliferator-activated receptor alpha [K07294]
RRAS (476413): ras-related protein R-Ras [K07829]
RRAS2 (476865): ras-related protein R-Ras2 isoform X3 [K07830]
RAP1B (608981): ras-related protein Rap-1b [K07836]
RAC2 (481271): ras-related C3 botulinum toxin substrate 2 [K07860]
RAC3 (106559217): ras-related C3 botulinum toxin substrate 3 isoform X1 [K07861]
RAPGEF3 (486591): rap guanine nucleotide exchange factor 3 [K08014]
ADCY1 (607357): LOW QUALITY PROTEIN: adenylate cyclase type 1 isoform X5 [K08041; EC 4.6.1.1]
ADCY2 (478624): adenylate cyclase type 2 isoform X1 [K08042; EC 4.6.1.1]
ADCY3 (482994): adenylate cyclase type 3 [K08043; EC 4.6.1.1]
ADCY4 (480271): adenylate cyclase type 4 isoform X2 [K08044; EC 4.6.1.1]
ADCY5 (403859): adenylate cyclase type 5 [K08045; EC 4.6.1.1]
ADCY6 (477625): adenylate cyclase type 6 [K08046; EC 4.6.1.1]
ADCY7 (487289): adenylate cyclase type 7 isoform X1 [K08047; EC 4.6.1.1]
ADCY8 (482045): adenylate cyclase type 8 isoform X2 [K08048; EC 4.6.1.1]
ADCY9 (490031): adenylate cyclase type 9 isoform X2 [K08049; EC 4.6.1.1]
HCAR1 (486252): hydroxycarboxylic acid receptor 1 [K08401]
HCAR2 (486253): hydroxycarboxylic acid receptor 2 [K08402]
GPR119 (492134): glucose-dependent insulinotropic receptor [K08424]
CGA (403483): glycoprotein hormones alpha chain precursor [K08522]
CREB5 (475266): cyclic AMP-responsive element-binding protein 5 isoform X5 [K09047]
CREB3L1 (483636): cyclic AMP-responsive element-binding protein 3-like protein 1 [K09048]
CREB3L3 (485046): cyclic AMP-responsive element-binding protein 3-like protein 3 isoform X1 [K09048]
CREB3L2 (491369): cyclic AMP-responsive element-binding protein 3-like protein 2 [K09048]
CREB3 (611934): cyclic AMP-responsive element-binding protein 3 isoform X2 [K09048]
CREB3L4 (612303): cyclic AMP-responsive element-binding protein 3-like protein 4 [K09048]
SUCNR1 (485719): succinate receptor 1 isoform X2 [K10042]
ADCY10 (480087): adenylate cyclase type 10 [K11265; EC 4.6.1.1]
TNNI3 (403566): troponin I, cardiac muscle [K12044]
NPR1 (490455): atrial natriuretic peptide receptor 1 [K12323; EC 4.6.1.2]
NPPA (608289): natriuretic peptides A precursor [K12334]
ARAP3 (487188): arf-GAP with Rho-GAP domain, ANK repeat and PH domain-containing protein 3 isoform X1 [K12490]
MYL9 (485856): myosin regulatory light polypeptide 9 [K12755]
PDE4A (100683695): cAMP-specific 3',5'-cyclic phosphodiesterase 4A isoform X1 [K13293; EC 3.1.4.53]
PDE4B (479540): cAMP-specific 3',5'-cyclic phosphodiesterase 4B isoform X1 [K13293; EC 3.1.4.53]
PDE4D (487221): cAMP-specific 3',5'-cyclic phosphodiesterase 4D isoform X3 [K13293; EC 3.1.4.53]
PDE4C (609938): cAMP-specific 3',5'-cyclic phosphodiesterase 4C isoform X2 [K13293; EC 3.1.4.53]
PDE3B (611730): LOW QUALITY PROTEIN: cGMP-inhibited 3',5'-cyclic phosphodiesterase B isoform X2 [K13296; EC 3.1.4.17]
FXYD1 (476487): phospholemman precursor [K13360]
PPP1R1B (608394): protein phosphatase 1 regulatory subunit 1B isoform X2 [K15494]
ORAI1 (486261): calcium release-activated calcium channel protein 1 [K16056]
EDN1 (403424): endothelin-1 precursor [K16366]
EDN2 (403508): endothelin-2 precursor [K16367]
GLI1 (481126): zinc finger protein GLI1 [K16797]
SOX9 (403464): transcription factor SOX-9 [K18435]
PDE10A (484073): LOW QUALITY PROTEIN: cAMP and cAMP-inhibited cGMP 3',5'-cyclic phosphodiesterase 10A isoform X1 [K18438; EC 3.1.4.17, 3.1.4.35]
PDE3A (610836): cGMP-inhibited 3',5'-cyclic phosphodiesterase A isoform X1 [K19021; EC 3.1.4.17]
POPDC1 (481944): blood vessel epicardial substance [K21108]
GPHB5 (490726): glycoprotein hormone beta-5 [K25484]
POPDC2 (487996): popeye domain-containing protein 2 [K26206]
POPDC3 (100686841): popeye domain-containing protein 3 [K26207]
